Atrazine degradation - Pollutimonas thiosulfatoxidans
KEGG pathway pus00791
Organism: Pollutimonas thiosulfatoxidans (Prokaryotes > Bacteria > Betaproteobacteria > Pollutimonas)
The steps and any description are KEGG's general ones. This genome's genes are matched to them by orthology.
Only part of this genome's gene assignments is listed here.
Class: Metabolism > Xenobiotics biodegradation and metabolism

[Reactions]
* Urea => CO2. Urea + H2O <=> CO2 + 2 Ammonia (R00131, EC 3.5.1.5). Catalysed by urease subunit alpha: ureC (CKA81_03550); urease subunit gamma: CKA81_03565.
* Urea => HCO3-. Urea + 2 H2O <=> HCO3- + 2 Ammonia (R13420, EC 3.5.1.5). Catalysed by urease subunit alpha: ureC; urease subunit gamma: CKA81_03565.
